Organism: Baia soyae. Proteins placed by automatic annotation (unreviewed entries).

Sub-pathway: dimethylallyl diphosphate from (2E)-4-hydroxy-3-methylbutenyl diphosphate
Step 1 of 1: 4-hydroxy-3-methylbut-2-enyl diphosphate reductase (EC 1.17.7.4). Genes: ispH (EDD57_1464, A0A4R2RV73)
  isopentenyl diphosphate + 2 oxidized [2Fe-2S]-[ferredoxin] + H2O = (2E)-4-hydroxy-3-methylbut-2-enyl diphosphate + 2 reduced [2Fe-2S]-[ferredoxin] + 2 H(+) [RHEA:24488]
  dimethylallyl diphosphate + 2 oxidized [2Fe-2S]-[ferredoxin] + H2O = (2E)-4-hydroxy-3-methylbut-2-enyl diphosphate + 2 reduced [2Fe-2S]-[ferredoxin] + 2 H(+) [RHEA:24825]

Pathway: dimethylallyl diphosphate biosynthesis (isoprenoid biosynthesis) in Baia soyae.
